Lipoprotein biosynthesis (diacylglyceryl transfer) in Candidatus Criblamydia sequanensis CRIB-18

Class: Protein modification. Proteins placed by automatic annotation (unreviewed entries).

Member: phosphatidylglycerol--prolipoprotein diacylglyceryl transferase (EC 2.5.1.145). Genes: lgt (CSEC_1244, A0A090DZH8)
  L-cysteinyl-[prolipoprotein] + a 1,2-diacyl-sn-glycero-3-phospho-(1'-sn-glycerol) = an S-1,2-diacyl-sn-glyceryl-L-cysteinyl-[prolipoprotein] + sn-glycerol 1-phosphate + H(+) [RHEA:56712]
